Pathway: Flagellar assembly - Sphingomonas taxi
KEGG pathway stax02040
Organism: Sphingomonas taxi (Prokaryotes > Bacteria > Alphaproteobacteria > Sphingomonas)
Derived from the reference map by orthology, which does not show that the pathway is active here.
Class: Cellular Processes > Cell motility

Genes
MC45_13230: flagellar hook-basal body protein FliE [K02408]
MC45_13235: flagellar M-ring protein FliF [K02409]
MC45_13240: flagellar motor switch protein FliG [K02410]
MC45_13245: flagellar biosynthesis protein FliH [K02411]
fliI (MC45_13250): ATP synthase [K02412; EC 7.4.2.8]
MC45_13255: hypothetical protein [K02413]
MC45_13260: hypothetical protein [K02414]
MC45_13265: flagellar basal body protein FliL [K02415]
MC45_13270: flagellar motor switch protein FliM [K02416]
MC45_13275: flagellar motor switch protein FliN [K02417]
MC45_13280: flagellar biogenesis protein [K02418]
MC45_13285: flagellar biosynthesis protein flip [K02419]
MC45_13290: flagellar biosynthesis protein FliQ [K02420]
MC45_13295: flagellar biosynthesis protein FliR [K02421]
MC45_12560: flagellar biosynthesis protein FlhA [K02400]
MC45_13300: flagellar biosynthesis protein FlhB [K02401]
MC45_12540: hypothetical protein [K02386]
flgB (MC45_12525): flagellar basal body rod protein FlgB [K02387]
MC45_12520: flagellar basal body rod protein FlgC [K02388]
MC45_12515: flagellar hook capping protein [K02389]
MC45_12510: flagellar hook-basal body protein [K02390]
MC45_12505: flagellar basal-body rod protein FlgF [K02391]
flgG (MC45_12500): flagellar basal body rod protein FlgG [K02392]
MC45_12495: flagellar L-ring protein FlgH [K02393]
MC45_12490: flagellar P-ring protein FlgI [K02394]
MC45_12485: rod-binding protein [K02395]
MC45_08185: flagellar rod assembly protein FlgJ [K02395]
MC45_12480: flagellar hook protein FlgK [K02396]
MC45_12475: flagellar hook-associated protein 3 [K02397]
MC45_13220: flagellin [K02406]
MC45_13305: hypothetical protein [K02407]
MC45_13310: flagellar biosynthesis protein FliS [K02422]
MC45_12470: flagellar motor protein MotA [K02556]
MC45_12530: biopolymer transporter ExbB [K02556]
MC45_12465: flagellar motor protein [K02557]
MC45_12545: hypothetical protein [K02398]
MC45_06260: RNA polymerase sigma factor RpoD [K03086]
MC45_08020: RNA polymerase sigma54 factor [K03092]
MC45_13225: Fis family transcriptional regulator [K10943]
MC45_12565: RNA polymerase sigma70 [K02405]
